Organism: Agarilytica rhodophyticola 017, genome GCF_002157225.2 (Gammaproteobacteria); 7 of 46 orthologous groups of one pathway present.

- Cas1, CRISPR-Cas system-associated integrase Cas1 (COG1518): BVC89_RS13435 (WP_086931675.1, 328 aa)
- Csa3, CRISPR-associated protein Csa3, CARF domain (COG3415): BVC89_RS29100 (WP_158658204.1, 155 aa)
- Cas3f, CRISPR-Cas type I-F system-associated endonuclease/helicase Cas3f, fused to Cas2 domain (COG5932): BVC89_RS13440 (WP_086931676.1, 1121 aa)
- Cas5f, CRISPR-Cas system type I-F effector complex subunit Cas5f/Csy2,  RAMP superfamily (COG5933): BVC89_RS13450 (WP_086931678.1, 394 aa)
- Cas6f, CRISPR-Cas system endoribonuclease Cas6f/Csy4, RAMP superfamily (COG5935): BVC89_RS13460 (WP_216825137.1, 225 aa)
- Cas7f, CRISPR-Cas system type I-F effector complex subunit Cas7f/Csy3,  RAMP superfamily (COG5936): BVC89_RS13455 (WP_086931679.1, 329 aa)
- Cas8f, CRISPR-Cas system type I-F effector complex large subunit Cas8f (COG5943): BVC89_RS13445 (WP_086931677.1, 496 aa)
Not found in this genome: Cas3 (COG1203), Csm5 (COG1332), Cmr4 (COG1336), Csm3 (COG1337), Cas2 (COG1343), Cas10 (COG1353), Cmr1 (COG1367), Csm2 (COG1421), Cas4 (COG1468), Csx1 (COG1517), Csm4 (COG1567), Cas6 (COG1583), Cmr6 (COG1604), Cas5 (COG1688), Cmr3 (COG1769), Cas7 (COG1857), Cas3 (COG2254), Cmr5 (COG3337), Cas9 (COG3513), Cas7 (COG3649), Csm6 (COG4006), Cas4 (COG4343), Cas6a (COG5551), Cas10d (COG5930), Cas12a (COG5931), Cas6e (COG5934), Cas8a4 (COG5937), Cas8b1 (COG5938), Cas8b2 (COG5939), Cas8b3 (COG5940), Cas8c (COG5941), Cas8e (COG5942), Cas8g1 (COG5944), Csb1gr7 (COG5945), Csb5gr5 (COG5946), Csc1gr5 (COG5947), Csc2gr7 (COG5948), Cse2gr11 (COG5949), Csx10gr5 (COG5950)

Pathway or system: CRISPR-Cas system.
